A KEGG organism pathway
Organism: Thioclava nitratireducens (Prokaryotes > Bacteria > Alphaproteobacteria > Thioclava)
Derived from the reference map by orthology, which does not show that the pathway is active here.

[Interactions and regulation (reference wiring, genes placed by orthology)]
Orthophosphate is linked to BMG03_11395 [phoR] (relation type not given).
BMG03_11395 [phoR] activates BMG03_02025 [phoB] by phosphorylation.
Potassium cation is linked to BMG03_09655 [envZ] (relation type not given).
BMG03_09655 [envZ] activates BMG03_14570 [ompR] by phosphorylation.
L-Noradrenaline/L-Adrenaline activates BMG03_06010 [qseC].
BMG03_06010 [qseC] activates BMG03_06015 [qseB] by phosphorylation.
BMG03_06015 [qseB] induces expression of BMG03_03310 [fliC]/BMG03_18850 [fliC] and BMG03_01175 [motA]/BMG03_03435 [motA].
BMG03_09175 [tctE] activates BMG03_09180 [tctD]/BMG03_15490 [tctD] by phosphorylation.
BMG03_09180 [tctD]/BMG03_15490 [tctD] induces expression of BMG03_09195 [tctA] group (BMG03_09195 [tctA], BMG03_12860 [tctA], BMG03_15480 [tctA], BMG03_15585 [tctA], BMG03_19695 [tctA], BMG03_19850 [tctA]), BMG03_09190 [tctB] group (BMG03_09190 [tctB], BMG03_12855 [tctB], BMG03_15580 [tctB], BMG03_19690 [tctB], BMG03_19855 [tctB]) and BMG03_09185 [tctC] group (BMG03_09185 [tctC], BMG03_15485 [tctC], BMG03_15575 [tctC], BMG03_19685 [tctC], BMG03_19860 [tctC]).
BMG03_16435 [glnD] activates BMG03_00265 [glnB]/BMG03_12220 [glnB].
BMG03_00265 [glnB]/BMG03_12220 [glnB] activates BMG03_11475 [glnL].
BMG03_11475 [glnL] activates BMG03_11470 [glnG] by phosphorylation.
BMG03_11470 [glnG] induces expression of BMG03_01700 [glnA] group (BMG03_01700 [glnA], BMG03_06880 [glnA], BMG03_12215 [glnA], BMG03_16460 [glnA]).
Nitrogen is linked to BMG03_11475 [glnL] and BMG03_11465 [ntrY] (relation type not given).
BMG03_11465 [ntrY] activates BMG03_11460 [ntrX] by phosphorylation.
Succinate/(S)-Malate/L-Aspartate is linked to BMG03_08645 [dctB]/BMG03_08855 [dctB] (relation type not given).
BMG03_08645 [dctB]/BMG03_08855 [dctB] activates BMG03_08860 [dctD] by phosphorylation.
L-Noradrenaline/L-Adrenaline is linked to BMG03_06010 [qseC] (relation type not given).
BMG03_18400 [chvG] activates BMG03_18405 [chvI] by phosphorylation.
The complex of BMG03_10450 [cheA]/BMG03_12020 [cheA] + BMG03_07605 [mcp] group (BMG03_07605 [mcp], BMG03_10415 [mcp], BMG03_11370 [mcp], BMG03_12030 [mcp]) + BMG03_10445 [cheW]/BMG03_12025 [cheW]/BMG03_12035 [cheW] activates BMG03_10435 [cheY]/BMG03_10455 [cheY]/BMG03_12015 [cheY] and BMG03_10420 [cheB]/BMG03_12045 [cheB]/BMG03_15730 [cheBR] by phosphorylation.
BMG03_10420 [cheB]/BMG03_12045 [cheB]/BMG03_15730 [cheBR] inhibits BMG03_07605 [mcp] group by demethylation.
BMG03_12040 [cheR]/BMG03_15730 [cheBR] activates BMG03_07605 [mcp] group by methylation.
BMG03_10370 [cckA] activates BMG03_09710 [chpT] by phosphorylation.
BMG03_09710 [chpT] activates BMG03_03290 [ctrA]/BMG03_11240 [ctrA] by phosphorylation.
BMG03_16750 [pleD] is linked to 3',5'-Cyclic diGMP (relation type not given).
BMG03_02250 [regB] activates BMG03_02240 [regA] by phosphorylation.
BMG03_02240 [regA] induces expression of BMG03_06390 [CYC]/BMG03_07440 [CYC], BMG03_14575 [UQCRFS1], BMG03_14580 [CYTB], BMG03_14585 [CYC1], BMG03_11840 [ccoN]/BMG03_16125 [ccoN]/BMG03_19930 [ccoN], BMG03_11845 [ccoO]/BMG03_16120 [ccoO]/BMG03_19925 [ccoO], BMG03_16115 [ccoQ], BMG03_16110 [ccoP]/BMG03_19915 [ccoP], BMG03_03825 [cydA]/BMG03_18340 [cydA]/BMG03_20640 [cydA], BMG03_03830 [cydB]/BMG03_18345 [cydB]/BMG03_20635 [cydB] and BMG03_18350 [cydX].

[Genes]
BMG03_11395: two-component sensor histidine kinase [K07636; EC 2.7.13.3]
BMG03_02025: phosphate regulon transcriptional regulatory protein PhoB [K07657]
BMG03_02050: phosphonate ABC transporter substrate-binding protein [K02040]
BMG03_15225: phosphate ABC transporter substrate-binding protein PstS [K02040]
BMG03_09655: two-component sensor histidine kinase [K07638; EC 2.7.13.3]
BMG03_14570: DNA-binding response regulator [K07659]
BMG03_07125: serine protease [K04771; EC 3.4.21.107]
BMG03_18315: trypsin [K04771; EC 3.4.21.107]
BMG03_06010: hypothetical protein [K07645; EC 2.7.13.3]
BMG03_06015: DNA-binding response regulator [K07666]
BMG03_03310: flagellar protein [K02406]
BMG03_18850: flagellin [K02406]
BMG03_01175: flagellar motor stator protein MotA [K02556]
BMG03_03435: flagellar motor stator protein MotA [K02556]
BMG03_09175: sensor histidine kinase [K07649; EC 2.7.13.3]
BMG03_09180: DNA-binding response regulator [K07774]
BMG03_15490: DNA-binding response regulator [K07774]
BMG03_09195: tripartite tricarboxylate transporter TctA [K07793]
BMG03_12860: hypothetical protein [K07793]
BMG03_15480: tricarboxylate transporter [K07793]
BMG03_15585: hypothetical protein [K07793]
BMG03_19695: C4-dicarboxylate ABC transporter permease [K07793]
BMG03_19850: hypothetical protein [K07793]
BMG03_09190: hypothetical protein [K07794]
BMG03_12855: hypothetical protein [K07794]
BMG03_15580: hypothetical protein [K07794]
BMG03_19690: hypothetical protein [K07794]
BMG03_19855: hypothetical protein [K07794]
BMG03_09185: C4-dicarboxylate ABC transporter substrate-binding protein [K07795]
BMG03_15485: tricarboxylate transporter [K07795]
BMG03_15575: transporter [K07795]
BMG03_19685: hypothetical protein [K07795]
BMG03_19860: hypothetical protein [K07795]
BMG03_12415: heme A synthase [K02259; EC 1.17.99.9]
BMG03_00005: chromosomal replication initiation protein DnaA [K02313]
BMG03_10820: hypothetical protein [K14205; EC 2.3.2.3]
BMG03_19600: hypothetical protein [K14205; EC 2.3.2.3]
BMG03_20215: hypothetical protein [K14205; EC 2.3.2.3]
BMG03_18400: histidine kinase [K14980; EC 2.7.13.3]
BMG03_18405: DNA-binding response regulator [K14981]
BMG03_12925: nucleotide sugar dehydrogenase [K00066; EC 1.1.1.132]
BMG03_19060: nitrate reductase subunit alpha [K00370; EC 1.7.5.1, 1.7.99.-]
BMG03_19055: nitrate reductase subunit beta [K00371; EC 1.7.5.1, 1.7.99.-]
BMG03_19045: respiratory nitrate reductase subunit gamma [K00374; EC 1.7.5.1, 1.7.99.-]
BMG03_19050: nitrate reductase molybdenum cofactor assembly chaperone [K00373]
BMG03_03885: LuxR family transcriptional regulator [K07782]
BMG03_05575: hypothetical protein [K07782]
BMG03_07525: hypothetical protein [K07782]
BMG03_07530: hypothetical protein [K07782]
BMG03_03605: hypothetical protein [K02651]
BMG03_03610: hypothetical protein [K02651]
BMG03_08055: hypothetical protein [K02651]
BMG03_03600: Flp pilus assembly protein CpaB [K02279]
BMG03_08060: Flp pilus assembly protein CpaB [K02279]
BMG03_03585: pilus assembly protein CpaE [K02282]
BMG03_08080: hypothetical protein [K02282]
BMG03_08085: type II secretion system protein E [K02283; EC 7.4.2.8]
BMG03_03575: pilus assembly protein TadB [K12510]
BMG03_08090: hypothetical protein [K12510]
BMG03_03570: pilus assembly protein TadC [K12511]
BMG03_08095: type II secretion system protein [K12511]
BMG03_16435: [protein-PII] uridylyltransferase [K00990; EC 2.7.7.59]
BMG03_00265: transcriptional regulator [K04751]
BMG03_12220: transcriptional regulator [K04751]
BMG03_11475: PAS domain-containing sensor histidine kinase [K07708; EC 2.7.13.3]
BMG03_11470: nitrogen regulation protein NR(I) [K07712]
BMG03_01700: glutamine synthetase [K01915; EC 6.3.1.2]
BMG03_06880: glutamine synthetase [K01915; EC 6.3.1.2]
BMG03_12215: type I glutamate--ammonia ligase [K01915; EC 6.3.1.2]
BMG03_16460: glutamine synthetase [K01915; EC 6.3.1.2]
BMG03_11465: PAS domain-containing sensor histidine kinase [K13598; EC 2.7.13.3]
BMG03_11460: sigma-54-dependent Fis family transcriptional regulator [K13599]
BMG03_16920: acetate CoA-transferase [K01034; EC 2.8.3.8, 2.8.3.9]
BMG03_00645: acetyl-CoA acetyltransferase [K00626; EC 2.3.1.9]
BMG03_00750: acetyl-CoA acetyltransferase [K00626; EC 2.3.1.9]
BMG03_09210: acetyl-CoA acetyltransferase [K00626; EC 2.3.1.9]
BMG03_17205: acetyl-CoA acetyltransferase [K00626; EC 2.3.1.9]
BMG03_18515: acetyl-CoA acetyltransferase [K00626; EC 2.3.1.9]
BMG03_08645: two-component system sensor histidine kinase [K10125; EC 2.7.13.3]
BMG03_08855: hypothetical protein [K10125; EC 2.7.13.3]
BMG03_08860: sigma-54-dependent Fis family transcriptional regulator [K10126]
BMG03_12040: chemotaxis protein CheR [K00575; EC 2.1.1.80]
BMG03_15730: hypothetical protein [K13924; EC 2.1.1.80, 3.1.1.61]
BMG03_07605: hypothetical protein [K03406]
BMG03_10415: hypothetical protein [K03406]
BMG03_11370: hypothetical protein [K03406]
BMG03_12030: methyl-accepting chemotaxis protein [K03406]
BMG03_10445: chemotaxis protein CheW [K03408]
BMG03_12025: hypothetical protein [K03408]
BMG03_12035: hypothetical protein [K03408]
BMG03_10450: chemotaxis protein CheA [K03407; EC 2.7.13.3]
BMG03_12020: chemotaxis protein CheA [K03407; EC 2.7.13.3]
BMG03_10435: hypothetical protein [K03413]
BMG03_10455: response regulator [K03413]
BMG03_12015: two-component system response regulator [K03413]
BMG03_10420: chemotaxis response regulator protein-glutamate methylesterase [K03412; EC 3.1.1.61, 3.5.1.44]
BMG03_12045: chemotaxis response regulator protein-glutamate methylesterase [K03412; EC 3.1.1.61, 3.5.1.44]
BMG03_16750: hypothetical protein [K02488; EC 2.7.7.65]
BMG03_10370: hybrid sensor histidine kinase/response regulator [K13587; EC 2.7.13.3]
BMG03_09710: hypothetical protein [K13588]
BMG03_03290: transcriptional regulator [K13584]
BMG03_11240: DNA-binding response regulator [K13584]
BMG03_00070: C4-dicarboxylate ABC transporter [K11688]
BMG03_01705: C4-dicarboxylate ABC transporter [K11688]
BMG03_04530: C4-dicarboxylate ABC transporter substrate-binding protein [K11688]
BMG03_04610: C4-dicarboxylate ABC transporter substrate-binding protein [K11688]
BMG03_04895: ABC transporter substrate-binding protein [K11688]
BMG03_04965: C4-dicarboxylate ABC transporter [K11688]
BMG03_05345: ABC transporter substrate-binding protein [K11688]
BMG03_05410: hypothetical protein [K11688]
BMG03_05435: ABC transporter substrate-binding protein [K11688]
BMG03_06055: C4-dicarboxylate ABC transporter substrate-binding protein [K11688]
BMG03_06095: C4-dicarboxylate ABC transporter substrate-binding protein [K11688]
BMG03_08865: C4-dicarboxylate ABC transporter [K11688]
BMG03_09290: C4-dicarboxylate ABC transporter substrate-binding protein [K11688]
BMG03_13010: C4-dicarboxylate ABC transporter substrate-binding protein [K11688]
BMG03_14160: ABC transporter substrate-binding protein [K11688]
BMG03_14165: ABC transporter substrate-binding protein [K11688]
BMG03_15380: C4-dicarboxylate ABC transporter [K11688]
BMG03_00075: TRAP transporter small permease protein [K11689]
BMG03_01715: C4-dicarboxylate ABC transporter [K11689]
BMG03_04525: TRAP transporter small permease protein [K11689]
BMG03_04615: C4-dicarboxylate ABC transporter permease [K11689]
BMG03_04885: TRAP transporter small permease protein [K11689]
BMG03_04955: C4-dicarboxylate ABC transporter permease [K11689]
BMG03_05350: hypothetical protein [K11689]
BMG03_05420: hypothetical protein [K11689]
BMG03_05440: small integral membrane transport protein [K11689]
BMG03_06060: C4-dicarboxylate ABC transporter permease [K11689]
BMG03_06090: C4-dicarboxylate ABC transporter permease [K11689]
BMG03_08870: TRAP transporter small permease protein [K11689]
BMG03_09280: C4-dicarboxylate ABC transporter permease [K11689]
BMG03_13005: TRAP transporter small permease protein [K11689]
BMG03_14175: C4-dicarboxylate ABC transporter [K11689]
BMG03_15375: hypothetical protein [K11689]
BMG03_00080: hypothetical protein [K11690]
BMG03_01710: C4-dicarboxylate ABC transporter [K11690]
BMG03_04520: C4-dicarboxylate ABC transporter permease [K11690]
BMG03_04620: hypothetical protein [K11690]
BMG03_04890: L-dehydroascorbate transporter large permease subunit [K11690]
BMG03_04960: C4-dicarboxylate ABC transporter permease [K11690]
BMG03_05355: C4-dicarboxylate ABC transporter permease [K11690]
BMG03_05415: C4-dicarboxylate ABC transporter [K11690]
BMG03_05445: TRAP dicarboxylate transporter subunit DctM [K11690]
BMG03_06065: C4-dicarboxylate ABC transporter permease [K11690]
BMG03_06085: C4-dicarboxylate ABC transporter permease [K11690]
BMG03_08875: C4-dicarboxylate ABC transporter permease [K11690]
BMG03_09285: C4-dicarboxylate ABC transporter permease [K11690]
BMG03_13000: C4-dicarboxylate ABC transporter permease [K11690]
BMG03_14170: C4-dicarboxylate ABC transporter [K11690]
BMG03_15370: C4-dicarboxylate ABC transporter permease [K11690]
BMG03_02250: two-component sensor histidine kinase [K15011; EC 2.7.13.3]
BMG03_02240: two-component system response regulator [K15012]
BMG03_14575: ubiquinol-cytochrome c reductase iron-sulfur subunit [K00411; EC 7.1.1.8]
BMG03_14580: cytochrome b [K00412]
BMG03_14585: cytochrome c1 [K00413]
BMG03_06390: hypothetical protein [K08738]
BMG03_07440: hypothetical protein [K08738]
BMG03_11840: hypothetical protein [K00404; EC 7.1.1.9]
BMG03_16125: cytochrome-c oxidase, cbb3-type subunit I [K00404; EC 7.1.1.9]
BMG03_19930: cytochrome-c oxidase, cbb3-type subunit I [K00404; EC 7.1.1.9]
BMG03_11845: cytochrome-c oxidase [K00405]
BMG03_16120: cytochrome-c oxidase, cbb3-type subunit II [K00405]
BMG03_19925: cytochrome-c oxidase, cbb3-type subunit II [K00405]
BMG03_16115: cbb3-type cytochrome C oxidase subunit 3 [K00407]
BMG03_16110: cytochrome-c oxidase, cbb3-type subunit III [K00406]
BMG03_19915: cytochrome-c oxidase, cbb3-type subunit III [K00406]
BMG03_03825: cytochrome ubiquinol oxidase subunit I [K00425; EC 7.1.1.7]
BMG03_18340: cytochrome d terminal oxidase subunit 1 [K00425; EC 7.1.1.7]
BMG03_20640: cytochrome d terminal oxidase subunit 1 [K00425; EC 7.1.1.7]
BMG03_03830: cytochrome d ubiquinol oxidase subunit II [K00426; EC 7.1.1.7]
BMG03_18345: cytochrome d ubiquinol oxidase subunit II [K00426; EC 7.1.1.7]
BMG03_20635: cytochrome d ubiquinol oxidase subunit II [K00426; EC 7.1.1.7]
BMG03_18350: cyd operon protein YbgT [K00424; EC 7.1.1.7]
BMG03_17745: transporter [K12340]
BMG03_10340: sugar ABC transporter substrate-binding protein [K01991]
BMG03_15785: sugar ABC transporter substrate-binding protein [K01991]
BMG03_10345: phosphotyrosine protein phosphatase [K25307; EC 3.1.3.48]
BMG03_17415: phosphotyrosine protein phosphatase [K25307; EC 3.1.3.48]
BMG03_10350: acetyltransferase [K16692; EC 2.7.10.3]
BMG03_01430: histidine kinase [K20976]
BMG03_16905: acetyl-CoA acetyltransferase [K00626; EC 2.3.1.9]

This pathway is Two-component system - Thioclava nitratireducens.
KEGG pathway thw02020
Class: Environmental Information Processing > Signal transduction

Two-component signal transduction systems enable bacteria to sense, respond, and adapt to changes in their environment or in their intracellular state. Each two-component system consists of a sensor protein-histidine kinase (HK) and a response regulator (RR). In the prototypical two-component pathway, the sensor HK phosphorylates its own conserved His residue in response to a signal(s) in the environment. Subsequently, the phosphoryl group of HK is transferred onto a specific Asp residue on the RR. The activated RR can then effect changes in cellular physiology, often by regulating gene expression. Two-component pathways thus often enable cells to sense and respond to stimuli by inducing changes in transcription.
